# Multi-process regulation > circadian clock system > core oscillator protein (LHY/CCA1)

Organism: Arabidopsis thaliana
Source: MapMan bin assignment (MapMan store resource 532)

Genes assigned to this bin (2):
- CCA1 (circadian clock associated 1)
- LHY (Homeodomain-like superfamily protein)

Identifier: 27.1.1
Parent bin: Multi-process regulation > circadian clock system
